Pathway: Endocrine and other factor-regulated calcium reabsorption - Oryx dammah (scimitar-horned oryx)
KEGG pathway oda04961
Organism: Oryx dammah (scimitar-horned oryx) (Eukaryotes > Animals > Mammals > Artiodactyla)
Projected from a reference pathway through KEGG orthologs, so not all of it need apply to this organism.
Class: Organismal Systems > Excretory system

Interactions and regulation (reference wiring, genes placed by orthology)
Key: -> activation, -| inhibition, => induced expression, =| repressed expression, --- binding, -+- dissociation, ..> indirect effect, -/- lost interaction, ... state change.
PTH -> PTH1R
PTH1R -> 120869377 [GNAS]/120869379 [GNAS]
120869377 [GNAS]/120869379 [GNAS] -> ADCY9/120858160 [ADCY6]/120861292 [ADCY6]
ADCY9/120858160 [ADCY6]/120861292 [ADCY6] -> 3',5'-Cyclic AMP
3',5'-Cyclic AMP -> PRKACB/PRKACA
PRKACB/PRKACA -> 120877688 [TRPV5] (phosphorylation)
Estradiol-17beta --- ESR1
ESR1 => 120877688 [TRPV5]; CALB1; ATP2B1/ATP2B2/ATP2B3; SLC8A1/SLC8A3/SLC8A2
RAB11A --- 120877688 [TRPV5]
120877688 [TRPV5] --- RAB11A
KL -> ATP1A2 group (ATP1A2, ATP1A4, ATP1A1, ATP1A3, ATP1B3, ATP1B2, ATP1B1, ATP1B4, FXYD2, 120853069 [ATP1B])
ATP1A2 group -> SLC8A1/SLC8A3/SLC8A2 (indirect effect)
KLK1 -> BDKRB2
BDKRB2 -> GNAQ
GNAQ -> PLCB2 group (PLCB2, PLCB4, PLCB1, PLCB3)
PLCB2 group -> Diacylglycerol
Diacylglycerol -> PRKCA/PRKCB/PRKCG
PRKCA/PRKCB/PRKCG -> 120877688 [TRPV5] (phosphorylation)
KL -> 120877688 [TRPV5]
Calcium cation --- CALB1
Calcium cation -+- CALB1

Genes
KLK1 (120872025): kallikrein-1 [K01325; EC 3.4.21.35]
DNM1 (120852043): dynamin-1 isoform X1 [K01528; EC 3.6.5.5]
DNM3 (120880246): dynamin-3 isoform X1 [K01528; EC 3.6.5.5]
FXYD2 (120876304): sodium/potassium-transporting ATPase subunit gamma isoform X1 [K01538]
ATP1A2 (120855582): sodium/potassium-transporting ATPase subunit alpha-2 [K01539; EC 7.2.2.13]
ATP1A4 (120855583): sodium/potassium-transporting ATPase subunit alpha-4 [K01539; EC 7.2.2.13]
ATP1A1 (120856023): sodium/potassium-transporting ATPase subunit alpha-1 isoform X1 [K01539; EC 7.2.2.13]
ATP1A3 (120872368): sodium/potassium-transporting ATPase subunit alpha-3 [K01539; EC 7.2.2.13]
120853069: LOW QUALITY PROTEIN: sodium/potassium-transporting ATPase subunit beta-3-like [K01540]
ATP1B3 (120858125): sodium/potassium-transporting ATPase subunit beta-3 [K01540]
ATP1B2 (120866038): sodium/potassium-transporting ATPase subunit beta-2 [K01540]
ATP1B1 (120880280): sodium/potassium-transporting ATPase subunit beta-1 [K01540]
ATP1B4 (120881515): protein ATP1B4 isoform X1 [K01540]
PRKCA (120866588): protein kinase C alpha type isoform X1 [K02677; EC 2.7.11.13]
BDKRB2 (120875298): B2 bradykinin receptor [K03916]
PRKACB (120856949): cAMP-dependent protein kinase catalytic subunit beta isoform X1 [K04345; EC 2.7.11.11]
PRKACA (120864090): cAMP-dependent protein kinase catalytic subunit alpha [K04345; EC 2.7.11.11]
PTH1R (120868176): parathyroid hormone receptor 1 [K04585]
120869377: guanine nucleotide-binding protein G(s) subunit alpha isoforms XLas isoform X1 [K04632]
120869379: neuroendocrine secretory protein 55 [K04632]
GNAQ (120875860): guanine nucleotide-binding protein G(q) subunit alpha [K04634]
CLTA (120882921): clathrin light chain A isoform X1 [K04644]
CLTB (120863883): clathrin light chain B isoform X1 [K04645]
CLTC (120866439): clathrin heavy chain 1 isoform X1 [K04646]
120877688: transient receptor potential cation channel subfamily V member 5-like [K04974]
PTH (120876436): parathyroid hormone [K05261]
SLC8A1 (120851705): sodium/calcium exchanger 1 isoform X1 [K05849]
SLC8A3 (120852763): sodium/calcium exchanger 3 isoform X1 [K05849]
SLC8A2 (120872225): sodium/calcium exchanger 2 [K05849]
ATP2B1 (120858399): plasma membrane calcium-transporting ATPase 1 isoform X1 [K05850; EC 7.2.2.10]
ATP2B2 (120868133): plasma membrane calcium-transporting ATPase 2 isoform X1 [K05850; EC 7.2.2.10]
ATP2B3 (120881802): plasma membrane calcium-transporting ATPase 3 isoform X1 [K05850; EC 7.2.2.10]
PLCB2 (120853216): 1-phosphatidylinositol 4,5-bisphosphate phosphodiesterase beta-2 isoform X1 [K05858; EC 3.1.4.11]
PLCB4 (120869193): 1-phosphatidylinositol 4,5-bisphosphate phosphodiesterase beta-4 isoform X1 [K05858; EC 3.1.4.11]
PLCB1 (120869195): 1-phosphatidylinositol 4,5-bisphosphate phosphodiesterase beta-1 isoform X1 [K05858; EC 3.1.4.11]
PLCB3 (120874626): 1-phosphatidylinositol 4,5-bisphosphate phosphodiesterase beta-3 [K05858; EC 3.1.4.11]
RAB11A (120852533): ras-related protein Rab-11A [K07904]
120858160: adenylate cyclase 6 [K08046; EC 4.6.1.1]
120861292: adenylate cyclase 6 [K08046; EC 4.6.1.1]
ADCY9 (120874335): adenylate cyclase type 9 [K08049; EC 4.6.1.1]
ESR1 (120862622): estrogen receptor alpha [K08550]
AP2A1 (120872115): AP-2 complex subunit alpha-1 isoform X1 [K11824]
AP2A2 (120874123): AP-2 complex subunit alpha-2 [K11824]
AP2B1 (120866371): AP-2 complex subunit beta isoform X1 [K11825]
AP2M1 (120871953): AP-2 complex subunit mu isoform X1 [K11826]
AP2S1 (120872239): AP-2 complex subunit sigma [K11827]
KL (120883132): klotho [K14756; EC 3.2.1.31]
CALB1 (120878511): calbindin [K14757]
PRKCB (120876193): protein kinase C beta type isoform X1 [K19662; EC 2.7.11.13]
PRKCG (120871941): protein kinase C gamma type [K19663; EC 2.7.11.13]
DNM2 (120863958): dynamin-2 isoform X1 [K23484; EC 3.6.5.5]
